Pathway: Nitrogen metabolism - Thermodesulfobium narugense
KEGG pathway tnr00910
Organism: Thermodesulfobium narugense (Prokaryotes > Bacteria > Thermodesulfobiota > Thermodesulfobium)
Projected from a reference pathway through KEGG orthologs, so not all of it need apply to this organism.
Only part of this genome's gene assignments is listed here.
Class: Metabolism > Energy metabolism

The biological process of the nitrogen cycle is a complex interplay among different microorganisms catalyzing different reactions, where nitrogen is found in various oxidation states ranging from +5 in nitrate to -3 in ammonia. The core nitrogen cycle involves four reduction pathways and two oxidation pathways. Nitrogen fixation is the process of reducing atmospheric molecular nitrogen to ammonia, a biologically useful reduced form incorporated into amino acids and other vital compounds. The ability of fixing atmospheric nitrogen by the nitrogenase enzyme complex is present in restricted prokaryotes (diazotrophs). The other reduction pathways are assimilatory nitrate reduction and dissimilatory nitrate reduction both for conversion to ammonia, and denitrification. Denitrification is a respiration in which nitrate or nitrite is reduced as a terminal electron acceptor under low oxygen or anoxic conditions, producing gaseous nitrogen compounds (N2, NO and N2O) to the atmosphere. The two oxidation pathways are nitrification and anaerobic ammonium oxidation (anammox). Nitrification is the oxidation of ammonia (NH3) with oxygen into nitrite followed by the oxidation of nitrite into nitrate. The first step is performed by ammonia-oxidizing microorganisms (e.g., Nitrosomonas and Nitrosococcus) and the second step by nitrite-oxidizing microorganisms (e.g., Nitrobacter). Anammox is a biochemical process of oxidizing ammonium (NH4+) into dinitrogen gas (N2) using nitrite as an electron acceptor. It occurs in the anammoxosome, a membrane bound compartment inside the cytoplasm, of anammox bacteria (e.g., Planctomycetes).

Dissimilatory nitrate reduction, nitrate => ammonia (module M00530, partly present)
(1) Nitrate => Nitrite. Nitrite + Acceptor + H2O <=> Nitrate + Reduced acceptor (R00798, EC 1.7.99.-). Catalysed by nitrate reductase / nitrite oxidoreductase, alpha subunit: Thena_0093; nitrate reductase / nitrite oxidoreductase, beta subunit: Thena_0094; nitrate reductase gamma subunit: Thena_0097. Alternatively: Nitrate + Hydroquinone <=> Nitrite + Quinone + H2O (R09497, EC 1.7.5.1). Catalysed by nitrate reductase / nitrite oxidoreductase, alpha subunit: Thena_0093; nitrate reductase / nitrite oxidoreductase, beta subunit: Thena_0094; nitrate reductase gamma subunit: Thena_0097.
(2) Nitrite => Ammonia. Reaction R00787 or R05712.

Further reactions
* Ammonia => L-Glutamine. ATP + L-Glutamate + Ammonia <=> ADP + Orthophosphate + L-Glutamine (R00253, EC 6.3.1.2). Catalysed by glutamine synthetase: Thena_0790.
* L-Glutamate <=> Ammonia. L-Glutamate + NAD+ + H2O <=> 2-Oxoglutarate + Ammonia + NADH + H+ (R00243, EC 1.4.1.3). Catalysed by glutamate dehydrogenase (NAD(P)+): Thena_1025.
* L-Glutamate <=> Ammonia. L-Glutamate + NADP+ + H2O <=> 2-Oxoglutarate + Ammonia + NADPH + H+ (R00248, EC 1.4.1.13, 1.4.1.3). Catalysed by glutamate dehydrogenase (NAD(P)+): Thena_1025; glutamate synthase (NADPH) large chain: Thena_0114; glutamate synthase (NADPH) small chain: Thena_0115.
* L-Glutamine => L-Glutamate. 2 L-Glutamate + NADP+ <=> L-Glutamine + 2-Oxoglutarate + NADPH + H+ (R00114, EC 1.4.1.13). Catalysed by glutamate synthase (NADPH) large chain: Thena_0114; glutamate synthase (NADPH) small chain: Thena_0115.
* Hydroxylamine => Ammonia. Ammonia + NAD+ + H2O <=> Hydroxylamine + NADH + H+ (R00143, EC 1.7.99.1). Catalysed by hydroxylamine reductase: Thena_1585.
* 2-Nitropropane => Nitrite. Ethylnitronate + Oxygen + Reduced FMN <=> Acetaldehyde + Nitrite + FMN + H2O (R00025, EC 1.13.12.16). Catalysed by nitronate monooxygenase: Thena_1432.

Other genes on the map
* Thena_0095: major facilitator superfamily MFS_1 [K02575]
